Organism: Strix occidentalis caurina. Proteins placed by automatic annotation (unreviewed entries).

Sub-pathway: AMP from adenine
Step 1 of 1: adenine phosphoribosyltransferase (EC 2.4.2.7). Genes: ENSSOCG00000008823.1 (A0A8D0F8B4)
  AMP + diphosphate = 5-phospho-alpha-D-ribose 1-diphosphate + adenine [RHEA:16609]

Sub-pathway: AMP from adenosine
Step 1 of 1: adenosine kinase (EC 2.7.1.20). Genes: ENSSOCG00000015018.1 (A0A8D0KZH7)
  adenosine + ATP = AMP + ADP + H(+) [RHEA:20824]

Pathway: AMP biosynthesis via salvage pathway (purine metabolism) in Strix occidentalis caurina.
